EMBL GEMs Planktotalea frisia SH6 1: Galactose metabolism
Organism: Planktotalea frisia SH6 1
4 reactions and 1 gene.
The model file names no subsystems; reactions are grouped by the subsystem or pathway that their identifiers have in BiGG, VMH, KEGG or MetaCyc, so a group may be only a fragment of its pathway.

- Alpha-D-Galactose 1-phosphate + H+ + UTP <-> Diphosphate + UDPgalactose in the cytosol. Galactose 1 phosphate uridylyltransferase (EC 2.7.7.64), no gene assigned.
- H2O + Raffinose -> D-Galactose + Sucrose in the cytosol. Raffinose galactohydrolase (EC 3.2.1.22), encoded by PFRI_RS07980.
- H2O + Tryptophanyl-beta-D-glucuronide -> D-Glucuronate + H+ + L-Tryptophan in the cytosol. Beta-glucuronidase (tryptophanyl), no gene assigned.
- L-Tryptophan + UDP-D-glucuronate <-> UDP + Tryptophanyl-beta-D-glucuronide in the cytosol. Glucuronosyltransferase (tryptophanyl), no gene assigned.